Arginine and proline metabolism in Bifidobacterium dentium Bd1
Subsystem of AGORA2 Bifidobacterium dentium Bd1, a genome-scale metabolic model of Bifidobacterium dentium Bd1, version 2.01. It holds 20 reactions and 29 genes.

- 5-Deoxyadenosine + Water → 5-deoxyribose + Adenine in the cytosol. 5-deoxyadenosine nuclosidase, no gene assigned.
- N-acetyl-L-glutamate(2-) + ATP → N-acetyl-L-gamma-glutamyl phosphate(3-) + ADP in the cytosol. acetylglutamate kinase (EC 2.7.2.8), encoded by 401473.3.1229_19_1.peg. MetaNetX MNXR382.
- N(2)-acetyl-L-ornithine + Carbamoyl phosphate → N-Acetyl-L-citrulline + hydrogenphosphate in the cytosol. N-acetylornithine carbamoyltransferase (EC 2.1.3.9), encoded by WP_012902145.1 or BDP_RS05545. MetaNetX MNXR8742.
- N(2)-acetyl-L-ornithine + 2-Oxoglutarate ⇌ 2-acetamido-5-oxopentanoate + L-glutamate in the cytosol. acetylornithine transaminase (EC 2.6.1.11), encoded by 401473.3.1230_7.peg. MetaNetX MNXR30610.
- ATP + L-glutamate → ADP + L-Glutamate 5-phosphate in the cytosol. glutamate 5-kinase (EC 2.7.2.11), encoded by 401473.3.335.peg. MetaNetX MNXR32778.
- 2-Oxoglutarate + Ornithine ⇌ 3,4-Dihydro-2H-Pyrrole-2-carboxylate + L-glutamate + Water + proton in the cytosol. L-ornithine:2-oxoglutarate aminotransferase, encoded by WP_003837402.1.
- S-Adenosyl-L-methionine + proton → S-Adenosylmethioninamine + Carbon dioxide in the cytosol. Adenosylmethionine Decarboxylase (EC 4.1.1.50), no gene assigned. Rhea 15984; KEGG R00178; MetaNetX MNXR95455.
- Allophanate + Water + 3 proton → 2 Carbon dioxide + 2 Ammonium in the cytosol. allophanate hydrolase (EC 3.5.1.54), encoded by BDP_RS00495 and BDP_RS00495. MetaNetX MNXR81667.
- 2-Oxoglutarate + erythro-4-hydroxy-L-glutamate(1-) → 4-hydroxy-2-oxoglutarate(2-) + L-glutamate in the cytosol. L-Erythro-4-Hydroxyglutamate:2-Oxoglutarate Aminotransferase (EC 2.6.1.1), encoded by BDP_RS01685 or WP_003837510.1 or BDP_RS01425 or BDP_RS05535 or BDP_RS03390 or WP_003837601.1 or WP_003838419.1 or BDP_RS10740 or BDP_RS01800 or BDP_RS08235 or WP_003838039.1. MetaNetX MNXR33771.
- gamma-glutamyl-gamma-butyraldehyde + Water + Nicotinamide adenine dinucleotide phosphate ⇌ gamma-glutamyl-gamma aminobutyric acid + 2 proton + Nicotinamide adenine dinucleotide phosphate - reduced in the cytosol. gamma-glutamyl-gamma aminobutyric acid dehydrogenase (EC 1.2.1.-), encoded by WP_003837724.1 or BDP_RS01115. MetaNetX MNXR2598.
- gamma-glutamyl-gamma-butyraldehyde + Water + Nicotinamide adenine dinucleotide ⇌ gamma-glutamyl-gamma aminobutyric acid + 2 proton + Nicotinamide adenine dinucleotide - reduced in the cytosol. Gamma-glutamyl-gamma aminobutyric acid dehydrogenase, NAD (EC 1.2.1.-), encoded by WP_003837724.1 or BDP_RS01115. MetaNetX MNXR85589.
- 5-Methylthioadenosine + Water → 5-Methylthio-D-ribose + Adenine in the cytosol. methylthioadenosine nucleosidase (EC 3.2.2.16), encoded by BDP_RS01855 and (WP_003837455.1 or BDP_RS01855). MetaNetX MNXR3638.
- Nicotinamide adenine dinucleotide phosphate + L-proline ⇌ 1-Pyrroline-5-carboxylate + 2 proton + Nicotinamide adenine dinucleotide phosphate - reduced in the cytosol. L-ProlineNADP+ 5-oxidoreductase (EC 1.5.1.2), encoded by BDP_RS03995 or WP_003842373.1. MetaNetX MNXR7299.
- Nicotinamide adenine dinucleotide + L-proline → 1-Pyrroline-5-carboxylate + 2 proton + Nicotinamide adenine dinucleotide - reduced in the cytosol. L-ProlineNAD+ 5-Oxidoreductase (EC 1.5.1.2, 1.5.99.8), encoded by BDP_RS03995 or WP_003842373.1. Rhea 14108; KEGG R01248; MetaNetX MNXR102303.
- Putrescine + Spermidine ⇌ trimethylenediaminium + Homospermidine in the cytosol. Spermidine:putrescine 4-aminobutyltransferase, encoded by WP_012901913.1 or WP_003840723.1.
- 4-Guanidinobutanoate + Water ⇌ 4-Aminobutanoate + Urea in the cytosol. 4-Guanidinobutanoate amidinohydrolase, encoded by WP_003837303.1.
- 4-Aminobutanoate + L-arginine ⇌ 4-Guanidinobutanoate + Ornithine in the cytosol. L-Arginine:glycine amidinotransferase, encoded by WP_003840161.1 or BDP_RS05540.
- 2-Oxocarboxylate + Ornithine ⇌ L-Glutamate 5-semialdehyde + proton + L-2-Amino acid in the cytosol. L-Ornithine:2-oxo-acid aminotransferase, encoded by WP_003837402.1.
- 2-Oxoglutarate + Ornithine → L-Glutamate 5-semialdehyde + L-glutamate in the cytosol. ornithine transaminase (EC 2.6.1.13), encoded by WP_003837402.1. MetaNetX MNXR32050.
- Water + 2 proton + Urea → Carbon dioxide + 2 Ammonium in the cytosol. urease (EC 3.5.1.5), no gene assigned. MetaNetX MNXR84402.

Genes: WP_003837303.1, 401473.3.1229_19_1.peg, WP_012902145.1, BDP_RS05545, 401473.3.1230_7.peg, BDP_RS00495, WP_003840161.1, BDP_RS05540, BDP_RS01685, WP_003837510.1, BDP_RS01425, BDP_RS05535, BDP_RS03390, WP_003837601.1, WP_003838419.1, BDP_RS10740, BDP_RS01800, BDP_RS08235, WP_003838039.1, WP_003837724.1, BDP_RS01115, 401473.3.335.peg, BDP_RS01855, WP_003837455.1, WP_003837402.1, BDP_RS03995, WP_003842373.1, WP_012901913.1, WP_003840723.1